MapMan bin: RNA processing > mRNA sequestration
Species: Tarenaya hassleriana
Database: MapMan bin assignment (PLAZA 5.0)
Identifier: 16.8
Parent bin: RNA processing
Child terms with annotated genes: RNA processing > mRNA sequestration > mRNA endoribonuclease (G3BP) (14); RNA processing > mRNA sequestration > mRNA-binding regulatory factor (TZF) (14); RNA processing > mRNA sequestration > mRNA-binding regulatory factor (UBP1) (4); RNA processing > mRNA sequestration > mRNA-binding regulatory factor (RBP45/47) (8); RNA processing > mRNA sequestration > ribonuclease (TSN) (3)

RNA processing > mRNA sequestration > mRNA endoribonuclease (G3BP) (14):
- THA.LOC104815974
- THA.LOC104822490
- THA.LOC104805200
- THA.LOC104801144
- THA.LOC104818351
- THA.LOC104821656
- THA.LOC104826052
- THA.LOC104801122
- THA.LOC104805514
- THA.LOC104822002
- THA.LOC104818974
- THA.LOC104804628
- THA.LOC104806072
- THA.LOC104801823

RNA processing > mRNA sequestration > mRNA-binding regulatory factor (TZF) (14):
- THA.LOC104802249
- THA.LOC104803740
- THA.LOC104804000
- THA.LOC104810104
- THA.LOC104810707
- THA.LOC104811168
- THA.LOC104814579
- THA.LOC104814914
- THA.LOC104818302
- THA.LOC104820038
- THA.LOC104824320
- THA.LOC104824455
- THA.LOC104824645
- THA.LOC104826036

RNA processing > mRNA sequestration > mRNA-binding regulatory factor (UBP1) (4):
- THA.LOC104815617
- THA.LOC104808067
- THA.LOC104822666
- THA.LOC104812263

RNA processing > mRNA sequestration > mRNA-binding regulatory factor (RBP45/47) (8):
- THA.LOC104798648
- THA.LOC104801599
- THA.LOC104803389
- THA.LOC104811163
- THA.LOC104813204
- THA.LOC104814138
- THA.LOC104817665
- THA.LOC104818849

RNA processing > mRNA sequestration > ribonuclease (TSN) (3):
THA.LOC104801730, THA.LOC104819420, THA.LOC104818290
